EMBL GEMs Alkalibacterium gilvum DSM 25751: Vitamins and Cofactor Biosynthesis
Organism: Alkalibacterium gilvum DSM 25751
6 reactions and 3 genes.
The model file names no subsystems; reactions are grouped by the subsystem or pathway that their identifiers have in BiGG, VMH, KEGG or MetaCyc, so a group may be only a fragment of its pathway.

- Coenzyme A + H2O -> 2 H+ + Pantetheine 4'-phosphate + Adenosine 3',5'-bisphosphate in the cytosol. Acyl Carrier Protein Synthase (EC 3.6.1.-), encoded by WP_091635662.1.
- 4-Amino-5-hydroxymethyl-2-methylpyrimidine + CTP -> 4-Amino-2-methyl-5-phosphomethylpyrimidine + CDP + H+ in the cytosol. Hydroxymethylpyrimidine kinase (CTP), encoded by WP_091636169.1.
- 4-Amino-5-hydroxymethyl-2-methylpyrimidine + UTP -> 4-Amino-2-methyl-5-phosphomethylpyrimidine + H+ + UDP in the cytosol. Hydroxymethylpyrimidine kinase (UTP), encoded by WP_091636169.1.
- 4-Amino-5-hydroxymethyl-2-methylpyrimidine + GTP -> 4-Amino-2-methyl-5-phosphomethylpyrimidine + GDP + H+ in the cytosol. Hydroxymethylpyrimidine kinase (GTP), encoded by WP_091636169.1.
- Flavin adenine dinucleotide reduced + H+ + 5,10-Methylenetetrahydrofolate -> 5-Methyltetrahydrofolate + Flavin adenine dinucleotide oxidized in the cytosol. 5,10-methylenetetrahydrofolate reductase (FADH2) (EC 1.7.99.5), no gene assigned.
- D-4'-Phosphopantothenate + CTP + L-Cysteine -> N-((R)-4-Phosphopantothenoyl)-L-cysteine + CDP + H+ + Phosphate in the cytosol. Phosphopantothenate-cysteine ligase (EC 6.3.2.5), encoded by WP_091631608.1.

Genes: WP_091635662.1, WP_091636169.1, WP_091631608.1